Arginine and proline metabolism - Pseudarthrobacter chlorophenolicus
KEGG pathway ach00330
Organism: Pseudarthrobacter chlorophenolicus (Prokaryotes > Bacteria > Actinomycetota > Pseudarthrobacter)
Derived from the reference map by orthology, which does not show that the pathway is active here.
Class: Metabolism > Amino acid metabolism

Proline biosynthesis, glutamate => proline (module M00015, complete in this genome):
1) L-Glutamate => L-Glutamyl 5-phosphate. ATP + L-Glutamate <=> ADP + L-Glutamyl 5-phosphate (R00239, EC 2.7.2.11). Catalysed by glutamate 5-kinase: Achl_2142.
2) L-Glutamyl 5-phosphate => L-Glutamate 5-semialdehyde. L-Glutamate 5-semialdehyde + Orthophosphate + NADP+ <=> L-Glutamyl 5-phosphate + NADPH + H+ (R03313, EC 1.2.1.41). Catalysed by glutamate-5-semialdehyde dehydrogenase: Achl_2141.
3) L-Glutamate 5-semialdehyde <=> (S)-1-Pyrroline-5-carboxylate. L-Glutamate 5-semialdehyde <=> (S)-1-Pyrroline-5-carboxylate + H2O (R03314). Non-enzymatic.
4) (S)-1-Pyrroline-5-carboxylate <=> L-Proline. L-Proline + NADP+ <=> (S)-1-Pyrroline-5-carboxylate + NADPH + H+ (R01251, EC 1.5.1.2). Catalysed by pyrroline-5-carboxylate reductase: Achl_3146.

Proline degradation, proline => glutamate (module M00970, complete in this genome):
1) L-Proline => (S)-1-Pyrroline-5-carboxylate. L-Proline + Quinone <=> (S)-1-Pyrroline-5-carboxylate + Hydroquinone (R01253, EC 1.5.5.2). Catalysed by RHH-type transcriptional regulator, proline utilization regulon repressor / proline dehydrogenase / delta 1-pyrroline-5-carboxylate dehydrogenase: Achl_3673.
2) (S)-1-Pyrroline-5-carboxylate <=> L-Glutamate 5-semialdehyde. L-Glutamate 5-semialdehyde <=> (S)-1-Pyrroline-5-carboxylate + H2O (R03314). Non-enzymatic.
3) L-Glutamate 5-semialdehyde => L-Glutamate. L-Glutamate 5-semialdehyde + NADP+ + H2O <=> L-Glutamate + NADPH + H+ (R13148, EC 1.2.1.88). Catalysed by RHH-type transcriptional regulator, proline utilization regulon repressor / proline dehydrogenase / delta 1-pyrroline-5-carboxylate dehydrogenase: Achl_3673.

Further reactions:
  N4-Acetylaminobutanal => 4-Acetamidobutanoate. N4-Acetylaminobutanal + NAD+ + H2O <=> 4-Acetamidobutanoate + NADH + H+ (R05050, EC 1.2.1.3). Catalysed by aldehyde dehydrogenase (NAD+): Achl_3333.
  (S)-1-Pyrroline-5-carboxylate <=> L-Proline. L-Proline + NAD+ <=> (S)-1-Pyrroline-5-carboxylate + NADH + H+ (R01248, EC 1.5.1.2). Catalysed by pyrroline-5-carboxylate reductase: Achl_3146.
  4-Guanidinobutanamide => 4-Guanidinobutanoate. 4-Guanidinobutanamide + H2O <=> 4-Guanidinobutanoate + Ammonia (R03180, EC 3.5.1.4). Catalysed by amidase: Achl_0058, Achl_0280, Achl_1123.
  Agmatine => N-Carbamoylputrescine. Agmatine + H2O <=> N-Carbamoylputrescine + Ammonia (R01416, EC 3.5.3.12). Catalysed by agmatine deiminase: Achl_0059.
  Putrescine => 4-Aminobutyraldehyde. Putrescine + Oxygen + H2O <=> 4-Aminobutyraldehyde + Ammonia + Hydrogen peroxide (R01151, EC 1.4.3.10). Catalysed by putrescine oxidase: Achl_0040.
  4-Aminobutyraldehyde => 4-Aminobutanoate. 4-Aminobutyraldehyde + NADP+ + H2O <=> 4-Aminobutanoate + NADPH + H+ (R01986, EC 1.2.1.3). Catalysed by aldehyde dehydrogenase (NAD+): Achl_3333.
  4-Aminobutyraldehyde => 4-Aminobutanoate. 4-Aminobutyraldehyde + NAD+ + H2O <=> 4-Aminobutanoate + NADH + H+ (R02549, EC 1.2.1.19, 1.2.1.3). Catalysed by aldehyde dehydrogenase (NAD+): Achl_3333; aminobutyraldehyde dehydrogenase: Achl_3584.
  Creatine => Urea + Sarcosine. Creatine + H2O <=> Sarcosine + Urea (R01566, EC 3.5.3.3). Catalysed by creatinase: Achl_3303.
  Creatinine => N-Methylhydantoin. Creatinine + H2O <=> N-Methylhydantoin + Ammonia (R02922, EC 3.5.4.21). Catalysed by cytosine/creatinine deaminase: Achl_0179.
  N-Methylhydantoin <=> N-Carbamoylsarcosine. ATP + N-Methylhydantoin + 2 H2O <=> ADP + Orthophosphate + N-Carbamoylsarcosine (R03187, EC 3.5.2.14). Catalysed by N-methylhydantoinase A: Achl_0135.
  L-Glutamate 5-semialdehyde => L-Glutamate. L-Glutamate 5-semialdehyde + NAD+ + H2O <=> L-Glutamate + NADH + H+ (R00245, EC 1.2.1.88). Catalysed by RHH-type transcriptional regulator, proline utilization regulon repressor / proline dehydrogenase / delta 1-pyrroline-5-carboxylate dehydrogenase: Achl_3673.
  (S)-1-Pyrroline-5-carboxylate => L-Glutamate. (S)-1-Pyrroline-5-carboxylate + NAD+ + 2 H2O <=> L-Glutamate + NADH + H+ (R00707, EC 1.2.1.88). Catalysed by RHH-type transcriptional regulator, proline utilization regulon repressor / proline dehydrogenase / delta 1-pyrroline-5-carboxylate dehydrogenase: Achl_3673.
  L-1-Pyrroline-3-hydroxy-5-carboxylate => Hydroxyproline. Hydroxyproline + NAD+ <=> L-1-Pyrroline-3-hydroxy-5-carboxylate + NADH + H+ (R03291, EC 1.5.1.2). Catalysed by pyrroline-5-carboxylate reductase: Achl_3146.
  L-1-Pyrroline-3-hydroxy-5-carboxylate => Hydroxyproline. Hydroxyproline + NADP+ <=> L-1-Pyrroline-3-hydroxy-5-carboxylate + NADPH + H+ (R03293, EC 1.5.1.2). Catalysed by pyrroline-5-carboxylate reductase: Achl_3146.
  L-4-Hydroxyglutamate semialdehyde => L-erythro-4-Hydroxyglutamate. L-erythro-4-Hydroxyglutamate + NADH + H+ <=> L-4-Hydroxyglutamate semialdehyde + NAD+ + H2O (R05051, EC 1.2.1.88). Catalysed by RHH-type transcriptional regulator, proline utilization regulon repressor / proline dehydrogenase / delta 1-pyrroline-5-carboxylate dehydrogenase: Achl_3673.
  L-erythro-4-Hydroxyglutamate => (4R)-4-Hydroxy-2-oxoglutarate. L-erythro-4-Hydroxyglutamate + 2-Oxoglutarate <=> (4R)-4-Hydroxy-2-oxoglutarate + L-Glutamate (R05052, EC 2.6.1.1). Catalysed by aspartate aminotransferase: Achl_0460, Achl_1431, Achl_2709; aspartate aminotransferase: Achl_2832.
  L-1-Pyrroline-3-hydroxy-5-carboxylate => L-erythro-4-Hydroxyglutamate. L-1-Pyrroline-3-hydroxy-5-carboxylate + NAD+ + 2 H2O <=> L-erythro-4-Hydroxyglutamate + NADH + H+ (R04444, EC 1.2.1.88). Catalysed by RHH-type transcriptional regulator, proline utilization regulon repressor / proline dehydrogenase / delta 1-pyrroline-5-carboxylate dehydrogenase: Achl_3673.
  L-1-Pyrroline-3-hydroxy-5-carboxylate => L-erythro-4-Hydroxyglutamate. L-1-Pyrroline-3-hydroxy-5-carboxylate + NADP+ + 2 H2O <=> L-erythro-4-Hydroxyglutamate + NADPH + H+ (R04445, EC 1.2.1.88). Catalysed by RHH-type transcriptional regulator, proline utilization regulon repressor / proline dehydrogenase / delta 1-pyrroline-5-carboxylate dehydrogenase: Achl_3673.

Other genes on the map:
  Achl_0967: agmatinase [K25365; EC 3.5.3.7, 3.5.3.10]

Modules complete in this genome:
  Proline biosynthesis, glutamate => proline (M00015)
  Proline degradation, proline => glutamate (M00970)
